UDP-N-acetyl-alpha-D-glucosamine biosynthesis in Paenibacillus antarcticus

Class: Nucleotide-sugar biosynthesis. Proteins placed by automatic annotation (unreviewed entries).

Sub-pathway: UDP-N-acetyl-alpha-D-glucosamine from N-acetyl-alpha-D-glucosamine 1-phosphate
Step 1 of 1: UDP-N-acetylglucosamine diphosphorylase (EC 2.7.7.23); glucosamine-1-phosphate N-acetyltransferase (EC 2.3.1.157). Genes: glmU (PBAT_18270, A0A168LIH3)
  N-acetyl-alpha-D-glucosamine 1-phosphate + UTP + H(+) = UDP-N-acetyl-alpha-D-glucosamine + diphosphate [RHEA:13509]
  alpha-D-glucosamine 1-phosphate + acetyl-CoA = N-acetyl-alpha-D-glucosamine 1-phosphate + CoA + H(+) [RHEA:13725]
